Organism: Allorhodopirellula heiligendammensis. Proteins placed by automatic annotation (unreviewed entries).

Other members. Genes: Poly21_22640 (A0A5C6BTB7)

Pathway: UDP-alpha-D-xylose biosynthesis (nucleotide-sugar biosynthesis) in Allorhodopirellula heiligendammensis.
